TCA cycle in Planococcus antarcticus DSM 14505
Subsystem of EMBL GEMs Planococcus antarcticus DSM 14505, a genome-scale metabolic model of Planococcus antarcticus DSM 14505. It holds 3 reactions and 4 genes.
The model file names no subsystems; reactions are grouped by the subsystem or pathway that their identifiers have in BiGG, VMH, KEGG or MetaCyc, so a group may be only a fragment of its pathway.

reaction | equation | compartment | EC | gene rule | PMID
PC: Pyruvate carboxylase | ATP + Bicarbonate + Pyruvate -> ADP + H+ + Oxaloacetate + Phosphate | cytosol | 6.4.1.1 | WP_065536740.1 or WP_065536745.1 | -
PDHcr: Pyruvate dehydrogenase (dihydrolipoamide dehydrogenase) reversible | Nicotinamide adenine dinucleotide + Dihydrolipoamide -> H+ + Nicotinamide adenine dinucleotide - reduced + Lipoamide | cytosol | 1.8.1.4 | WP_006828032.1 or WP_065536405.1 | -
AKGDa: Oxoglutarate dehydrogenase (lipoamide) | 2-Oxoglutarate + H+ + Lipoamide <-> CO2 + S Succinyldihydrolipoamide | cytosol | 1.2.4.2 | - | -

Genes: WP_065536740.1, WP_065536745.1, WP_006828032.1, WP_065536405.1